Biosynthesis of antibiotics in Saccharomyces cerevisiae S288C (part 2 of 3)
Subsystem of ecYeastGEM_batch (ecModels, model), a genome-scale metabolic model of Saccharomyces cerevisiae S288C. It holds 578 reactions and 222 genes.

reaction | equation | compartment | EC | gene rule | PMID
r_1054No1: triose-phosphate isomerase (No1) | dihydroxyacetone phosphate + 3.2067e-08 prot_P00942 -> glyceraldehyde 3-phosphate | cytoplasm | - | TPI1 [YDR050C] | -
arm_r_1049_REV: transketolase 1 (reversible) (arm) | glyceraldehyde 3-phosphate + sedoheptulose 7-phosphate -> pmet_r_1049_REV | cytoplasm | - | TKL2 [YBR117C] or TKL1 [YPR074C] | -
r_1049_REVNo1: transketolase 1 (reversible) (No1) | 4.0258e-06 prot_P33315 + pmet_r_1049_REV -> D-xylulose 5-phosphate + ribose-5-phosphate | cytoplasm | - | TKL2 [YBR117C] | -
arm_r_1049: transketolase 1 (arm) | D-xylulose 5-phosphate + ribose-5-phosphate -> pmet_r_1049 | cytoplasm | - | TKL2 [YBR117C] or TKL1 [YPR074C] | -
r_1049No1: transketolase 1 (No1) | pmet_r_1049 + 4.0258e-06 prot_P33315 -> glyceraldehyde 3-phosphate + sedoheptulose 7-phosphate | cytoplasm | - | TKL2 [YBR117C] | -
arm_r_1050_REV: transketolase 2 (reversible) (arm) | D-fructose 6-phosphate + glyceraldehyde 3-phosphate -> pmet_r_1050_REV | cytoplasm | - | TKL2 [YBR117C] or TKL1 [YPR074C] | -
r_1050_REVNo1: transketolase 2 (reversible) (No1) | 4.0258e-06 prot_P33315 + pmet_r_1050_REV -> D-erythrose 4-phosphate + D-xylulose 5-phosphate | cytoplasm | - | TKL2 [YBR117C] | -
r_0990_REV: sedoheptulose 1,7-bisphosphate D-glyceraldehyde-3-phosphate-lyase (reversible) (No1) | D-erythrose 4-phosphate + dihydroxyacetone phosphate -> sedoheptulose 1,7-bisphosphate | cytoplasm | - | FBA1 [YKL060C] | -
r_0990: sedoheptulose 1,7-bisphosphate D-glyceraldehyde-3-phosphate-lyase (No1) | sedoheptulose 1,7-bisphosphate -> D-erythrose 4-phosphate + dihydroxyacetone phosphate | cytoplasm | - | FBA1 [YKL060C] | -
r_0322_REV: D-fructose 1-phosphate D-glyceraldehyde-3-phosphate-lyase (reversible) (No1) | D-glyceraldehyde + dihydroxyacetone phosphate -> D-fructose 1-phosphate | cytoplasm | - | FBA1 [YKL060C] | -
r_0322: D-fructose 1-phosphate D-glyceraldehyde-3-phosphate-lyase (No1) | D-fructose 1-phosphate -> D-glyceraldehyde + dihydroxyacetone phosphate | cytoplasm | - | FBA1 [YKL060C] | -
r_2126No1: sedoheptulose bisphosphatase (No1) | H2O + sedoheptulose 1,7-bisphosphate + 6.6138e-05 prot_P36136 -> phosphate + sedoheptulose 7-phosphate | cytoplasm | - | SHB17 [YKR043C] | -
arm_r_0887: phosphofructokinase (s7p) (arm) | ATP + sedoheptulose 7-phosphate -> pmet_r_0887 | cytoplasm | - | PFK2 [YMR205C] or (PFK1 [YGR240C] and PFK2 [YMR205C]) | -
r_0887No1: phosphofructokinase (s7p) (No1) | 7.7809e-07 prot_P16862 + pmet_r_0887 -> ADP + H+ + sedoheptulose 1,7-bisphosphate | cytoplasm | - | PFK2 [YMR205C] | -
r_0887No2: phosphofructokinase (s7p) (No2) | 4.3268e-07 prot_P16862 + 4.3268e-07 prot_P16861 + pmet_r_0887 -> ADP + H+ + sedoheptulose 1,7-bisphosphate | cytoplasm | - | PFK1 [YGR240C] and PFK2 [YMR205C] | -
r_0984_REVNo1: ribulose 5-phosphate 3-epimerase (reversible) (No1) | D-xylulose 5-phosphate + 2.4474e-06 prot_P46969 -> D-ribulose 5-phosphate | cytoplasm | - | RPE1 [YJL121C] | -
r_0984No1: ribulose 5-phosphate 3-epimerase (No1) | D-ribulose 5-phosphate + 2.4474e-06 prot_P46969 -> D-xylulose 5-phosphate | cytoplasm | - | RPE1 [YJL121C] | -
r_1050_REVNo2: transketolase 2 (reversible) (No2) | 4.0258e-06 prot_P23254 + pmet_r_1050_REV -> D-erythrose 4-phosphate + D-xylulose 5-phosphate | cytoplasm | - | TKL1 [YPR074C] | -
r_1054_REVNo1: triose-phosphate isomerase (reversible) (No1) | glyceraldehyde 3-phosphate + 3.2067e-08 prot_P00942 -> dihydroxyacetone phosphate | cytoplasm | - | TPI1 [YDR050C] | -
r_1049No2: transketolase 1 (No2) | pmet_r_1049 + 4.0258e-06 prot_P23254 -> glyceraldehyde 3-phosphate + sedoheptulose 7-phosphate | cytoplasm | - | TKL1 [YPR074C] | -
arm_r_0907_REV: phosphopentomutase (reversible) (arm) | ribose-5-phosphate -> pmet_r_0907_REV | cytoplasm | - | PGM1 [YKL127W] or PGM2 [YMR105C] or PRM15 [YMR278W] | -
r_0907_REVNo1: phosphopentomutase (reversible) (No1) | 1.292e-06 prot_P33401 + pmet_r_0907_REV -> alpha-D-ribose 1-phosphate(2-) | cytoplasm | - | PGM1 [YKL127W] | -
arm_r_0907: phosphopentomutase (arm) | alpha-D-ribose 1-phosphate(2-) -> pmet_r_0907 | cytoplasm | - | PGM1 [YKL127W] or PGM2 [YMR105C] or PRM15 [YMR278W] | -
r_0907No1: phosphopentomutase (No1) | 1.292e-06 prot_P33401 + pmet_r_0907 -> ribose-5-phosphate | cytoplasm | - | PGM1 [YKL127W] | -
r_0982_REVNo1: ribose-5-phosphate isomerase (reversible) (No1) | ribose-5-phosphate + 2.8935e-05 prot_Q12189 -> D-ribulose 5-phosphate | cytoplasm | - | RKI1 [YOR095C] | -
r_0907No2: phosphopentomutase (No2) | 1.292e-06 prot_P37012 + pmet_r_0907 -> ribose-5-phosphate | cytoplasm | - | PGM2 [YMR105C] | -
r_0907No3: phosphopentomutase (No3) | pmet_r_0907 + 1.6057e-06 prot_Q03262 -> ribose-5-phosphate | cytoplasm | - | PRM15 [YMR278W] | -
r_0907_REVNo2: phosphopentomutase (reversible) (No2) | 1.292e-06 prot_P37012 + pmet_r_0907_REV -> alpha-D-ribose 1-phosphate(2-) | cytoplasm | - | PGM2 [YMR105C] | -
r_0907_REVNo3: phosphopentomutase (reversible) (No3) | 1.6057e-06 prot_Q03262 + pmet_r_0907_REV -> alpha-D-ribose 1-phosphate(2-) | cytoplasm | - | PRM15 [YMR278W] | -
r_1049_REVNo2: transketolase 1 (reversible) (No2) | 4.0258e-06 prot_P23254 + pmet_r_1049_REV -> D-xylulose 5-phosphate + ribose-5-phosphate | cytoplasm | - | TKL1 [YPR074C] | -
r_1048_REVNo2: transaldolase (reversible) (No2) | 3.7037e-06 prot_P15019 + pmet_r_1048_REV -> glyceraldehyde 3-phosphate + sedoheptulose 7-phosphate | cytoplasm | - | TAL1 [YLR354C] | -
r_0902_REVNo1: phosphomannomutase (reversible) (No1) | D-mannose 6-phosphate + 0.0003367 prot_P07283 -> D-mannose 1-phosphate | cytoplasm | - | SEC53 [YFL045C] | -
r_0902No1: phosphomannomutase (No1) | D-mannose 1-phosphate + 6.3131e-05 prot_P07283 -> D-mannose 6-phosphate | cytoplasm | - | SEC53 [YFL045C] | -
r_0758No1: myo-inositol-1-phosphate synthase (No1) | D-glucose 6-phosphate + 0.00092593 prot_P11986 -> 1D-myo-inositol 1-phosphate | cytoplasm | - | INO1 [YJL153C] | -
arm_r_0888: phosphoglucomutase (arm) | D-glucose 6-phosphate -> pmet_r_0888 | cytoplasm | - | PGM2 [YMR105C] or PGM1 [YKL127W] | -
r_0888No1: phosphoglucomutase (No1) | pmet_r_0888 + 1.292e-06 prot_P37012 -> D-glucose 1-phosphate | cytoplasm | - | PGM2 [YMR105C] | -
arm_r_1084: UTP-glucose-1-phosphate uridylyltransferase (arm) | D-glucose 1-phosphate + H+ + UTP -> pmet_r_1084 | cytoplasm | - | YHL012W or UGP1 [YKL035W] | -
r_1084No1: UTP-glucose-1-phosphate uridylyltransferase (No1) | pmet_r_1084 + 2.9728e-06 prot_P38709 -> diphosphate + UDP-D-glucose | cytoplasm | - | YHL012W | -
r_1070No1: UDPglucose 4-epimerase (No1) | UDP-D-glucose + 6.8083e-06 prot_P04397 -> UDP-D-galactose | cytoplasm | - | GAL10 [YBR019C] | -
r_1070_REVNo1: UDPglucose 4-epimerase (reversible) (No1) | UDP-D-galactose + 6.8083e-06 prot_P04397 -> UDP-D-glucose | cytoplasm | - | GAL10 [YBR019C] | -
arm_r_1084_REV: UTP-glucose-1-phosphate uridylyltransferase (reversible) (arm) | diphosphate + UDP-D-glucose -> pmet_r_1084_REV | cytoplasm | - | YHL012W or UGP1 [YKL035W] | -
r_1084_REVNo1: UTP-glucose-1-phosphate uridylyltransferase (reversible) (No1) | 4.3745e-05 prot_P38709 + pmet_r_1084_REV -> D-glucose 1-phosphate + H+ + UTP | cytoplasm | - | YHL012W | -
arm_r_0888_REV: phosphoglucomutase (reversible) (arm) | D-glucose 1-phosphate -> pmet_r_0888_REV | cytoplasm | - | PGM2 [YMR105C] or PGM1 [YKL127W] | -
r_0888_REVNo1: phosphoglucomutase (reversible) (No1) | 1.292e-06 prot_P37012 + pmet_r_0888_REV -> D-glucose 6-phosphate | cytoplasm | - | PGM2 [YMR105C] | -
r_0888_REVNo2: phosphoglucomutase (reversible) (No2) | 1.292e-06 prot_P33401 + pmet_r_0888_REV -> D-glucose 6-phosphate | cytoplasm | - | PGM1 [YKL127W] | -
r_0738No1: mevalonate kinase (UTP) (No1) | (R)-mevalonate + UTP + 1.2684e-05 prot_P07277 -> (R)-5-phosphomevalonic acid + H+ + UDP | cytoplasm | - | ERG12 [YMR208W] | -
r_1069No1: UDP-N-acetylglucosamine diphosphorylase (No1) | H+ + N-acetyl-alpha-D-glucosamine 1-phosphate + UTP + 7.8691e-05 prot_P43123 -> diphosphate + UDP-N-acetyl-alpha-D-glucosamine | cytoplasm | - | QRI1 [YDL103C] | -
r_1069_REVNo1: UDP-N-acetylglucosamine diphosphorylase (reversible) (No1) | diphosphate + UDP-N-acetyl-alpha-D-glucosamine + 3.3069e-05 prot_P43123 -> H+ + N-acetyl-alpha-D-glucosamine 1-phosphate + UTP | cytoplasm | - | QRI1 [YDL103C] | -
r_0882_REVNo1: phosphoacetylglucosamine mutase (reversible) (No1) | N-acetyl-alpha-D-glucosamine 1-phosphate + 9.4482e-05 prot_P38628 -> N-acetyl-D-glucosamine 6-phosphate | cytoplasm | - | PCM1 [YEL058W] | -
r_0882No1: phosphoacetylglucosamine mutase (No1) | N-acetyl-D-glucosamine 6-phosphate + 9.4482e-05 prot_P38628 -> N-acetyl-alpha-D-glucosamine 1-phosphate | cytoplasm | - | PCM1 [YEL058W] | -
r_1084_REVNo2: UTP-glucose-1-phosphate uridylyltransferase (reversible) (No2) | 1.0288e-05 prot_P32861 + pmet_r_1084_REV -> D-glucose 1-phosphate + H+ + UTP | cytoplasm | - | UGP1 [YKL035W] | -
r_1084No2: UTP-glucose-1-phosphate uridylyltransferase (No2) | pmet_r_1084 + 1.0288e-05 prot_P32861 -> diphosphate + UDP-D-glucose | cytoplasm | - | UGP1 [YKL035W] | -
r_0888No2: phosphoglucomutase (No2) | pmet_r_0888 + 1.292e-06 prot_P33401 -> D-glucose 1-phosphate | cytoplasm | - | PGM1 [YKL127W] | -
r_0886No2: phosphofructokinase (No2) | pmet_r_0886 + 4.3268e-07 prot_P16862 + 4.3268e-07 prot_P16861 -> ADP + D-fructose 1,6-bisphosphate + H+ | cytoplasm | - | PFK1 [YGR240C] and PFK2 [YMR205C] | -
r_1050No2: transketolase 2 (No2) | 4.0258e-06 prot_P23254 + pmet_r_1050 -> D-fructose 6-phosphate + glyceraldehyde 3-phosphate | cytoplasm | - | TKL1 [YPR074C] | -
r_1048No2: transaldolase (No2) | pmet_r_1048 + 7.8027e-06 prot_P15019 -> D-erythrose 4-phosphate + D-fructose 6-phosphate | cytoplasm | - | TAL1 [YLR354C] | -
r_0486_REVNo2: glyceraldehyde-3-phosphate dehydrogenase (reversible) (No2) | 9.57854e-06 prot_P00360 + pmet_r_0486_REV -> glyceraldehyde 3-phosphate + NAD + phosphate | cytoplasm | - | TDH1 [YJL052W] | -
r_0486_REVNo3: glyceraldehyde-3-phosphate dehydrogenase (reversible) (No3) | 1.66334e-05 prot_P00358 + pmet_r_0486_REV -> glyceraldehyde 3-phosphate + NAD + phosphate | cytoplasm | - | TDH2 [YJR009C] | -
r_0893_REVNo2: phosphoglycerate mutase (reversible) (No2) | 4.8225e-07 prot_P00950 + pmet_r_0893_REV -> 3-phosphonato-D-glycerate(3-) | cytoplasm | - | GPM1 [YKL152C] | -
r_0366_REVNo2: enolase (reversible) (No2) | 1.20773e-06 prot_P00924 + pmet_r_0366_REV -> 2-phospho-D-glyceric acid | cytoplasm | - | ENO1 [YGR254W] | -
r_0366_REVNo3: enolase (reversible) (No3) | 3.9124e-06 prot_P00925 + pmet_r_0366_REV -> 2-phospho-D-glyceric acid | cytoplasm | - | ENO2 [YHR174W] | -
r_0366_REVNo4: enolase (reversible) (No4) | 8.1531e-06 prot_P42222 + pmet_r_0366_REV -> 2-phospho-D-glyceric acid | cytoplasm | - | ERR3 [YMR323W] | -
r_0366_REVNo5: enolase (reversible) (No5) | 8.1531e-06 prot_P0CX10 + pmet_r_0366_REV -> 2-phospho-D-glyceric acid | cytoplasm | - | ERR1 [YOR393W] | -
r_0714_REVNo1: malate dehydrogenase, cytoplasmic (reversible) (No1) | H+ + NADH + oxaloacetate + 3.2413e-08 prot_P22133 -> (S)-malate + NAD | cytoplasm | - | MDH2 [YOL126C] | -
r_0452_REVNo1: fumarase, cytoplasmic (reversible) (No1) | (S)-malate + 2.6838e-07 prot_P08417 -> fumarate + H2O | cytoplasm | - | FUM1 [YPL262W] | -
r_0152_REVNo1: adenylosuccinate lyase (reversible) (No1) | AMP + fumarate + 9.5785e-05 prot_Q05911 -> adenylo-succinate | cytoplasm | - | ADE13 [YLR359W] | -
r_0152No1: adenylosuccinate lyase (No1) | adenylo-succinate + 3.7037e-05 prot_Q05911 -> AMP + fumarate | cytoplasm | - | ADE13 [YLR359W] | -
r_0207_REVNo1: argininosuccinate lyase (reversible) (No1) | fumarate + L-arginine + 9.4805e-08 prot_P04076 -> (N(omega)-L-arginino)succinic acid | cytoplasm | - | ARG4 [YHR018C] | -
r_0208_REVNo1: argininosuccinate synthase (reversible) (No1) | (N(omega)-L-arginino)succinic acid + AMP + diphosphate + H+ + 1.6101e-05 prot_P22768 -> ATP + L-aspartate + L-citrulline | cytoplasm | - | ARG1 [YOL058W] | -
r_0215No1: aspartate kinase (No1) | ATP + L-aspartate + 1.2237e-06 prot_P10869 -> 4-phospho-L-aspartate + ADP | cytoplasm | - | HOM3 [YER052C] | -
r_0219No1: aspartate-semialdehyde dehydrogenase (No1) | 4-phospho-L-aspartate + H+ + NADPH + 1.4635e-06 prot_P13663 -> L-aspartate 4-semialdehyde + NADP(+) + phosphate | cytoplasm | - | HOM2 [YDR158W] | -
r_0546No1: homoserine dehydrogenase (NADH) (No1) | H+ + L-aspartate 4-semialdehyde + NADH + 1.2302e-05 prot_P31116 -> L-homoserine + NAD | cytoplasm | - | HOM6 [YJR139C] | -
r_0549No1: homoserine O-trans-acetylase (No1) | acetyl-CoA + L-homoserine + 2.8935e-05 prot_P08465 -> CoA + O-acetyl-L-homoserine | cytoplasm | - | MET2 [YNL277W] | -
r_0812No1: O-acetylhomoserine (thiol)-lyase (No1) | methanethiol + O-acetyl-L-homoserine + 1.1574e-06 prot_P06106 -> acetate + H+ + L-methionine | cytoplasm | - | MET17 [YLR303W] | -
r_0813No1: O-acetylhomoserine (thiol)-lyase (No1) | hydrogen sulfide + O-acetyl-L-homoserine + 2.3148e-05 prot_P06106 -> acetate + L-homocysteine | cytoplasm | - | MET17 [YLR303W] | -
r_0547No1: homoserine dehydrogenase (NADP) (No1) | H+ + L-aspartate 4-semialdehyde + NADPH + 1.2302e-05 prot_P31116 -> L-homoserine + NADP(+) | cytoplasm | - | HOM6 [YJR139C] | -
r_0908No1: phosphoribosyl amino imidazolesuccinocarbozamide synthetase (No1) | ATP + L-aspartate + phosphoribosyl-carboxy-aminoimidazole + 3.5879e-06 prot_P27616 -> 5'-phosphoribosyl-4-(N-succinocarboxamide)-5-aminoimidazole + ADP + 2 H+ + phosphate | cytoplasm | - | ADE1 [YAR015W] | -
r_0151No1: adenylosuccinate lyase (AICAR) (No1) | 5'-phosphoribosyl-4-(N-succinocarboxamide)-5-aminoimidazole + 3.7037e-05 prot_Q05911 -> AICAR + fumarate | cytoplasm | - | ADE13 [YLR359W] | -
r_0206No1: arginase (No1) | H2O + L-arginine + 0.0010288 prot_P00812 -> ornithine + urea | cytoplasm | - | CAR1 [YPL111W] | -
r_0816No1: ornithine carbamoyltransferase (No1) | carbamoyl phosphate + ornithine + 3.3875e-06 prot_P05150 -> H+ + L-citrulline + phosphate | cytoplasm | - | ARG3 [YJL088W] | -
r_0817No1: ornithine decarboxylase (No1) | H+ + ornithine + 6.6138e-05 prot_P08432 -> CO2 + putrescine | cytoplasm | - | SPE1 [YKL184W] | -
r_0168No2: aldehyde dehydrogenase (2-methylbutanol, NADP) (No2) | 2.3641e-06 prot_Q12458 + pmet_r_0168 -> 2-methylbutanol + NADP(+) | cytoplasm | - | YPR1 [YDR368W] | -
r_0168No3: aldehyde dehydrogenase (2-methylbutanol, NADP) (No3) | pmet_r_0168 + 3.0864e-07 prot_Q04894 -> 2-methylbutanol + NADP(+) | cytoplasm | - | ADH6 [YMR318C] | -
r_0064No2: 3-methyl-2-oxopentanoate decarboxylase (No2) | 4.4803e-06 prot_P26263 + pmet_r_0064 -> 2-methylbutanal + CO2 | cytoplasm | - | PDC6 [YGR087C] | -
r_0064No3: 3-methyl-2-oxopentanoate decarboxylase (No3) | 4.4803e-06 prot_P06169 + pmet_r_0064 -> 2-methylbutanal + CO2 | cytoplasm | - | PDC1 [YLR044C] | -
r_0064No4: 3-methyl-2-oxopentanoate decarboxylase (No4) | 4.4803e-06 prot_P16467 + pmet_r_0064 -> 2-methylbutanal + CO2 | cytoplasm | - | PDC5 [YLR134W] | -
r_0678No1: L-aminoadipate-semialdehyde dehydrogenase (NADPH) (No1) | ATP + H+ + L-2-aminoadipate + NADPH + 6.6613e-06 prot_P07702 + 6.6613e-06 prot_P50113 -> AMP + diphosphate + L-allysine + NADP(+) | cytoplasm | - | LYS2 [YBR115C] and LYS5 [YGL154C] | -
r_0018No2: 2-aminoadipate transaminase (No2) | pmet_r_0018 + 2.3148e-07 prot_P53090 -> 2-oxoglutarate + L-2-aminoadipate | cytoplasm | - | ARO8 [YGL202W] | -
r_0018No3: 2-aminoadipate transaminase (No3) | pmet_r_0018 + 1.8038e-07 prot_P47039 -> 2-oxoglutarate + L-2-aminoadipate | cytoplasm | - | BNA3 [YJL060W] | -
r_0917No1: phosphoserine phosphatase (L-serine) (No1) | 3-phospho-serine + H2O + 3.4549e-07 prot_P42941 -> L-serine + phosphate | cytoplasm | - | SER2 [YGR208W] | -
r_0891No2: phosphoglycerate dehydrogenase (No2) | pmet_r_0891 + 8.9318e-07 prot_P40510 -> 3-phospho-hydroxypyruvate + H+ + NADH | cytoplasm | - | SER33 [YIL074C] | -
r_0486No2: glyceraldehyde-3-phosphate dehydrogenase (No2) | pmet_r_0486 + 9.57854e-06 prot_P00360 -> 1,3-bisphospho-D-glycerate + H+ + NADH | cytoplasm | - | TDH1 [YJL052W] | -
r_0486No3: glyceraldehyde-3-phosphate dehydrogenase (No3) | pmet_r_0486 + 1.66334e-05 prot_P00358 -> 1,3-bisphospho-D-glycerate + H+ + NADH | cytoplasm | - | TDH2 [YJR009C] | -
r_0915No1: phosphoribosylpyrophosphate amidotransferase (No1) | H2O + L-glutamine + PRPP + 4.99481e-06 prot_P04046 -> 5-phosphoribosylamine + diphosphate + L-glutamate | cytoplasm | - | ADE4 [YMR300C] | -
r_0916No2: phosphoribosylpyrophosphate synthetase (No2) | pmet_r_0916 + 0.00042088 prot_P32895 + 0.00042088 prot_P38689 -> AMP + H+ + PRPP | cytoplasm | - | PRS1 [YKL181W] and PRS3 [YHL011C] | -
r_0916No3: phosphoribosylpyrophosphate synthetase (No3) | pmet_r_0916 + 0.00042088 prot_P32895 + 0.00042088 prot_P38063 -> AMP + H+ + PRPP | cytoplasm | - | PRS1 [YKL181W] and PRS4 [YBL068W] | -
r_0916No4: phosphoribosylpyrophosphate synthetase (No4) | pmet_r_0916 + 0.00042088 prot_P38620 + 0.00042088 prot_Q12265 -> AMP + H+ + PRPP | cytoplasm | - | PRS2 [YER099C] and PRS5 [YOL061W] | -
r_0916No5: phosphoribosylpyrophosphate synthetase (No5) | pmet_r_0916 + 0.00042088 prot_P38063 + 0.00042088 prot_Q12265 -> AMP + H+ + PRPP | cytoplasm | - | PRS4 [YBL068W] and PRS5 [YOL061W] | -
r_0889No2: phosphogluconate dehydrogenase (No2) | pmet_r_0889 + 7.6313e-06 prot_P38720 -> CO2 + D-ribulose 5-phosphate + NADPH | cytoplasm | - | GND1 [YHR183W] | -
r_0091No2: 6-phosphogluconolactonase (No2) | pmet_r_0091 + 2.7778e-05 prot_P38858 -> 6-phospho-D-gluconate + H+ | cytoplasm | - | SOL3 [YHR163W] | -
r_0986No1: S-adenosyl-methionine delta-24-sterol-c-methyltransferase (No1) | S-adenosyl-L-methionine + zymosterol + 0.025253 prot_P25087 -> fecosterol + H+ + S-adenosyl-L-homocysteine | cytoplasm | - | ERG6 [YML008C] | -
r_0243No1: C-8 sterol isomerase (No1) | fecosterol + 1.6633e-08 prot_P32352 -> episterol | cytoplasm | - | ERG2 [YMR202W] | -
r_0242No1: C-5 sterol desaturase (No1) | episterol + H+ + NADPH + oxygen + 0.018519 prot_P32353 -> ergosta-5,7,24(28)-trien-3beta-ol + 2 H2O + NADP(+) | cytoplasm | - | ERG3 [YLR056W] | -
r_0233No1: C-22 sterol desaturase (NADP) (No1) | ergosta-5,7,24(28)-trien-3beta-ol + H+ + NADPH + oxygen + 0.018519 prot_P54781 -> ergosta-5,7,22,24(28)-tetraen-3beta-ol + 2 H2O + NADP(+) | cytoplasm | - | ERG5 [YMR015C] | -
r_0667No1: isopentenyl-diphosphate D-isomerase (No1) | isopentenyl diphosphate + 9.2902e-09 prot_P15496 -> prenyl diphosphate(3-) | cytoplasm | - | IDI1 [YPL117C] | -
r_0667_REVNo1: isopentenyl-diphosphate D-isomerase (reversible) (No1) | prenyl diphosphate(3-) + 0.0045849 prot_P15496 -> isopentenyl diphosphate | cytoplasm | - | IDI1 [YPL117C] | -
r_0736No1: mevalonate kinase (ctp) (No1) | (R)-mevalonate + CTP + 1.2684e-05 prot_P07277 -> (R)-5-phosphomevalonic acid + CDP + H+ | cytoplasm | - | ERG12 [YMR208W] | -
r_0795No1: nucleoside diphosphate kinase (No1) | ATP + CDP + 1.0522e-06 prot_P36010 -> ADP + CTP | cytoplasm | - | YNK1 [YKL067W] | -
r_0737No1: mevalonate kinase (gtp) (No1) | (R)-mevalonate + GTP + 1.2684e-05 prot_P07277 -> (R)-5-phosphomevalonic acid + GDP + H+ | cytoplasm | - | ERG12 [YMR208W] | -
r_0558No2: hydroxymethylglutaryl CoA reductase (No2) | pmet_r_0558 + 6.00603e-06 prot_P12683 -> (R)-mevalonate + CoA + 2 NADP(+) | cytoplasm | - | HMG1 [YML075C] | -
r_0103_REVNo1: acetyl-CoA C-acetyltransferase (reversible) (No1) | acetoacetyl-CoA + CoA + 5.5556e-11 prot_P41338 -> 2 acetyl-CoA | cytoplasm | - | ERG10 [YPL028W] | -
r_0112No2: acetyl-CoA synthetase (No2) | pmet_r_0112 + 4.4516e-06 prot_P52910 -> acetyl-CoA + AMP + diphosphate | cytoplasm | - | ACS2 [YLR153C] | -
r_0181No2: aldehyde dehydrogenase (isoamyl alcohol, NADP) (No2) | 3.0864e-07 prot_Q04894 + pmet_r_0181 -> isoamylol + NADP(+) | cytoplasm | - | ADH6 [YMR318C] | -
r_0030No1: 2-oxo-4-methyl-3-carboxypentanoate decarboxylation (No1) | (2S)-2-isopropyl-3-oxosuccinate [mitochondrion] + H+ [mitochondrion] + 2.2474e-07 prot_P38891 [cytoplasm] -> 4-methyl-2-oxopentanoate [mitochondrion] + CO2 [mitochondrion] | several | - | BAT1 [YHR208W] | -
r_0700_REVNo1: leucine transaminase (reversible) (No1) | 4-methyl-2-oxopentanoate [mitochondrion] + L-glutamate [mitochondrion] + 2.584e-07 prot_P38891 [cytoplasm] -> 2-oxoglutarate [mitochondrion] + L-leucine [mitochondrion] | several | - | BAT1 [YHR208W] | -
r_0664No1: isoleucine transaminase (No1) | 2-oxoglutarate [mitochondrion] + L-isoleucine [mitochondrion] + 2.584e-07 prot_P38891 [cytoplasm] -> (S)-3-methyl-2-oxopentanoate [mitochondrion] + L-glutamate [mitochondrion] | several | - | BAT1 [YHR208W] | -
r_0664_REVNo1: isoleucine transaminase (reversible) (No1) | (S)-3-methyl-2-oxopentanoate [mitochondrion] + L-glutamate [mitochondrion] + 2.584e-07 prot_P38891 [cytoplasm] -> 2-oxoglutarate [mitochondrion] + L-isoleucine [mitochondrion] | several | - | BAT1 [YHR208W] | -
r_0682No1: L-erythro-4-hydroxyglutamate:2-oxoglutarate aminotransferase (No1) | 2-oxoglutarate [mitochondrion] + erythro-4-hydroxy-L-glutamic acid [mitochondrion] + 8.6266e-07 prot_Q01802 [cytoplasm] -> 4-hydroxy-2-oxoglutarate [mitochondrion] + L-glutamate [mitochondrion] | several | - | AAT1 [YKL106W] | -
r_0118No1: acteylornithine transaminase (No1) | 2-acetamido-5-oxopentanoate [mitochondrion] + L-glutamate [mitochondrion] + 0.00017921 prot_P18544 [cytoplasm] -> 2-oxoglutarate [mitochondrion] + N(2)-acetyl-L-ornithine [mitochondrion] | several | - | ARG8 [YOL140W] | -
r_0700No1: leucine transaminase (No1) | 2-oxoglutarate [mitochondrion] + L-leucine [mitochondrion] + 3.0933e-07 prot_P38891 [cytoplasm] -> 4-methyl-2-oxopentanoate [mitochondrion] + L-glutamate [mitochondrion] | several | - | BAT1 [YHR208W] | -
r_0217No1: aspartate transaminase (No1) | L-glutamate [mitochondrion] + oxaloacetate [mitochondrion] + 4.8393e-07 prot_Q01802 [cytoplasm] -> 2-oxoglutarate [mitochondrion] + L-aspartate [mitochondrion] | several | - | AAT1 [YKL106W] | -
r_0832No1: oxoglutarate dehydrogenase (lipoamide) (No1) | 2-oxoglutarate [mitochondrion] + H+ [mitochondrion] + lipoamide [mitochondrion] + 9.992e-06 prot_P09624 [cytoplasm] + 9.992e-06 prot_P19262 [cytoplasm] + 9.992e-06 prot_P20967 [cytoplasm] -> CO2 [mitochondrion] + S(8)-succinyldihydrolipoamide [mitochondrion] | several | - | KGD2 [YDR148C] and LPD1 [YFL018C] and KGD1 [YIL125W] | -
r_0831No1: oxoglutarate dehydrogenase (dihydrolipoamide S-succinyltransferase) (No1) | CoA [mitochondrion] + S(8)-succinyldihydrolipoamide [mitochondrion] + 9.992e-06 prot_P09624 [cytoplasm] + 9.992e-06 prot_P19262 [cytoplasm] + 9.992e-06 prot_P20967 [cytoplasm] -> dihydrolipoamide [mitochondrion] + succinyl-CoA [mitochondrion] | several | - | KGD2 [YDR148C] and LPD1 [YFL018C] and KGD1 [YIL125W] | -
arm_r_0505: glycine-cleavage complex (lipoamide) (arm) | dihydrolipoamide + NAD -> pmet_r_0505 | mitochondrion | - | (GCV3 [YAL044C] and GCV1 [YDR019C] and LPD1 [YFL018C] and GCV2 [YMR189W]) or (KGD2 [YDR148C] and LPD1 [YFL018C] and KGD1 [YIL125W]) | -
r_0505No1: glycine-cleavage complex (lipoamide) (No1) | 3.0899e-07 prot_P09624 [cytoplasm] + 3.0899e-07 prot_P39726 [cytoplasm] + 3.0899e-07 prot_P48015 [cytoplasm] + 3.0899e-07 prot_P49095 [cytoplasm] + pmet_r_0505 [mitochondrion] -> H+ [mitochondrion] + lipoamide [mitochondrion] + NADH [mitochondrion] | several | - | GCV3 [YAL044C] and GCV1 [YDR019C] and LPD1 [YFL018C] and GCV2 [YMR189W] | -
r_0504No1: glycine-cleavage complex (lipoamide) (No1) | H+ [mitochondrion] + L-glycine [mitochondrion] + lipoamide [mitochondrion] + 4.2801e-07 prot_P09624 [cytoplasm] + 4.2801e-07 prot_P39726 [cytoplasm] + 4.2801e-07 prot_P48015 [cytoplasm] + 4.2801e-07 prot_P49095 [cytoplasm] -> CO2 [mitochondrion] + S(8)-aminomethyldihydrolipoamide [mitochondrion] | several | - | GCV3 [YAL044C] and GCV1 [YDR019C] and LPD1 [YFL018C] and GCV2 [YMR189W] | -
r_0509No1: glycine-cleavage system (lipoamide) (No1) | S(8)-aminomethyldihydrolipoamide [mitochondrion] + THF [mitochondrion] + 1.6898e-07 prot_P09624 [cytoplasm] + 1.6898e-07 prot_P39726 [cytoplasm] + 1.6898e-07 prot_P48015 [cytoplasm] + 1.6898e-07 prot_P49095 [cytoplasm] -> 5,10-methylenetetrahydrofolate [mitochondrion] + ammonium [mitochondrion] + dihydrolipoamide [mitochondrion] | several | - | GCV3 [YAL044C] and GCV1 [YDR019C] and LPD1 [YFL018C] and GCV2 [YMR189W] | -
r_0503_REVNo1: glycine hydroxymethyltransferase (reversible) (No1) | 5,10-methylenetetrahydrofolate [mitochondrion] + H2O [mitochondrion] + L-glycine [mitochondrion] + 1.7581e-05 prot_P37292 [cytoplasm] -> L-serine [mitochondrion] + THF [mitochondrion] | several | - | SHM1 [YBR263W] | -
r_0503No1: glycine hydroxymethyltransferase (No1) | L-serine [mitochondrion] + THF [mitochondrion] + 1.8519e-05 prot_P37292 [cytoplasm] -> 5,10-methylenetetrahydrofolate [mitochondrion] + H2O [mitochondrion] + L-glycine [mitochondrion] | several | - | SHM1 [YBR263W] | -
r_0501No1: glycine cleavage system (No1) | L-glycine [mitochondrion] + NAD [mitochondrion] + THF [mitochondrion] + 1.6898e-07 prot_P09624 [cytoplasm] + 1.6898e-07 prot_P39726 [cytoplasm] + 1.6898e-07 prot_P48015 [cytoplasm] + 1.6898e-07 prot_P49095 [cytoplasm] -> 5,10-methylenetetrahydrofolate [mitochondrion] + ammonium [mitochondrion] + CO2 [mitochondrion] + NADH [mitochondrion] | several | - | GCV3 [YAL044C] and GCV1 [YDR019C] and LPD1 [YFL018C] and GCV2 [YMR189W] | -
r_0506No1: glycine-cleavage complex (lipoylprotein) (No1) | L-glycine [mitochondrion] + lipoylprotein [mitochondrion] + 1.6898e-07 prot_P09624 [cytoplasm] + 1.6898e-07 prot_P39726 [cytoplasm] + 1.6898e-07 prot_P48015 [cytoplasm] + 1.6898e-07 prot_P49095 [cytoplasm] -> CO2 [mitochondrion] + S(8)-aminomethyldihydrolipoylprotein [mitochondrion] | several | - | GCV3 [YAL044C] and GCV1 [YDR019C] and LPD1 [YFL018C] and GCV2 [YMR189W] | -
r_0507No1: glycine-cleavage complex (lipoylprotein) (No1) | H+ [mitochondrion] + S(8)-aminomethyldihydrolipoylprotein [mitochondrion] + THF [mitochondrion] + 1.6898e-07 prot_P09624 [cytoplasm] + 1.6898e-07 prot_P39726 [cytoplasm] + 1.6898e-07 prot_P48015 [cytoplasm] + 1.6898e-07 prot_P49095 [cytoplasm] -> 5,10-methylenetetrahydrofolate [mitochondrion] + ammonium [mitochondrion] + dihydrolipoylprotein [mitochondrion] | several | - | GCV3 [YAL044C] and GCV1 [YDR019C] and LPD1 [YFL018C] and GCV2 [YMR189W] | -
r_0508No1: glycine-cleavage complex (lipoylprotein) (No1) | dihydrolipoylprotein [mitochondrion] + NAD [mitochondrion] + 1.6898e-07 prot_P09624 [cytoplasm] + 1.6898e-07 prot_P39726 [cytoplasm] + 1.6898e-07 prot_P48015 [cytoplasm] + 1.6898e-07 prot_P49095 [cytoplasm] -> H+ [mitochondrion] + lipoylprotein [mitochondrion] + NADH [mitochondrion] | several | - | GCV3 [YAL044C] and GCV1 [YDR019C] and LPD1 [YFL018C] and GCV2 [YMR189W] | -
r_0505No2: glycine-cleavage complex (lipoamide) (No2) | 9.992e-06 prot_P09624 [cytoplasm] + pmet_r_0505 [mitochondrion] + 9.992e-06 prot_P19262 [cytoplasm] + 9.992e-06 prot_P20967 [cytoplasm] -> H+ [mitochondrion] + lipoamide [mitochondrion] + NADH [mitochondrion] | several | - | KGD2 [YDR148C] and LPD1 [YFL018C] and KGD1 [YIL125W] | -
r_1022No1: succinate-CoA ligase (ADP-forming) (No1) | ADP [mitochondrion] + phosphate [mitochondrion] + succinyl-CoA [mitochondrion] + 1.382e-06 prot_P53312 [cytoplasm] + 1.382e-06 prot_P53598 [cytoplasm] -> ATP [mitochondrion] + CoA [mitochondrion] + succinate [mitochondrion] | several | - | LSC2 [YGR244C] and LSC1 [YOR142W] | -
arm_r_1021: succinate dehydrogenase (ubiquinone-6) (arm) | succinate + ubiquinone-6 -> pmet_r_1021 | mitochondrion | - | (SDH4 [YDR178W] and SDH9 [YJL045W] and SDH3 [YKL141W] and SDH2 [YLL041C]) or (SDH4 [YDR178W] and SDH3 [YKL141W] and SDH1 [YKL148C] and SDH2 [YLL041C]) or (SHH4 [YLR164W] and SDH9 [YJL045W] and SDH3 [YKL141W] and SDH2 [YLL041C]) | -
r_1021No1: succinate dehydrogenase (ubiquinone-6) (No1) | pmet_r_1021 [mitochondrion] + 1.6633e-06 prot_P21801 [cytoplasm] + 1.6633e-06 prot_P33421 [cytoplasm] + 1.6633e-06 prot_P37298 [cytoplasm] + 1.6633e-06 prot_P47052 [cytoplasm] -> fumarate [mitochondrion] + ubiquinol-6 [mitochondrion] | several | - | SDH4 [YDR178W] and SDH9 [YJL045W] and SDH3 [YKL141W] and SDH2 [YLL041C] | -
r_0451No1: fumarase (No1) | fumarate [mitochondrion] + H2O [mitochondrion] + 2.6838e-07 prot_P08417 [cytoplasm] -> (S)-malate [mitochondrion] | several | - | FUM1 [YPL262W] | -
r_0713No1: malate dehydrogenase (No1) | (S)-malate [mitochondrion] + NAD [mitochondrion] + 1.4589e-06 prot_P17505 [cytoplasm] -> H+ [mitochondrion] + NADH [mitochondrion] + oxaloacetate [mitochondrion] | several | - | MDH1 [YKL085W] | -
r_0028No1: 2-methylcitrate synthase (No1) | H2O [mitochondrion] + oxaloacetate [mitochondrion] + propionyl-CoA [mitochondrion] + 1.9659e-06 prot_P43635 [cytoplasm] -> 2-methylcitrate [mitochondrion] + CoA [mitochondrion] + H+ [mitochondrion] | several | - | CIT3 [YPR001W] | -
arm_r_0300: citrate synthase (arm) | acetyl-CoA + H2O + oxaloacetate -> pmet_r_0300 | mitochondrion | - | CIT1 [YNR001C] or CIT3 [YPR001W] | -
r_0300No1: citrate synthase (No1) | pmet_r_0300 [mitochondrion] + 1.9659e-06 prot_P00890 [cytoplasm] -> citrate [mitochondrion] + CoA [mitochondrion] + H+ [mitochondrion] | several | - | CIT1 [YNR001C] | -
r_0302No1: citrate to cis-aconitate(3-) (No1) | citrate [mitochondrion] + 9.692e-07 prot_P19414 [cytoplasm] -> cis-aconitate [mitochondrion] + H2O [mitochondrion] | several | - | ACO1 [YLR304C] | -
r_0280No1: cis-aconitate(3-) to isocitrate (No1) | cis-aconitate [mitochondrion] + H2O [mitochondrion] + 9.692e-07 prot_P19414 [cytoplasm] -> isocitrate [mitochondrion] | several | - | ACO1 [YLR304C] | -
r_0658No1: isocitrate dehydrogenase (NAD+) (No1) | isocitrate [mitochondrion] + NAD [mitochondrion] + 9.2593e-06 prot_P28241 [cytoplasm] + 9.2593e-06 prot_P28834 [cytoplasm] -> 2-oxoglutarate [mitochondrion] + CO2 [mitochondrion] + NADH [mitochondrion] | several | - | IDH1 [YNL037C] and IDH2 [YOR136W] | -
r_1088No1: valine transaminase, mitochondiral (No1) | 2-oxoglutarate [mitochondrion] + L-valine [mitochondrion] + 2.2474e-07 prot_P38891 [cytoplasm] -> 3-methyl-2-oxobutanoate [mitochondrion] + L-glutamate [mitochondrion] | several | - | BAT1 [YHR208W] | -
r_1088_REVNo1: valine transaminase, mitochondiral (reversible) (No1) | 3-methyl-2-oxobutanoate [mitochondrion] + L-glutamate [mitochondrion] + 2.584e-07 prot_P38891 [cytoplasm] -> 2-oxoglutarate [mitochondrion] + L-valine [mitochondrion] | several | - | BAT1 [YHR208W] | -
r_1838No1: homocitrate synthase (No1) | 2-oxoglutarate [mitochondrion] + acetyl-CoA [mitochondrion] + H2O [mitochondrion] + 0.00045021 prot_Q12122 [cytoplasm] -> CoA [mitochondrion] + H+ [mitochondrion] + homocitrate [mitochondrion] | several | - | LYS21 [YDL131W] | -
r_0027No1: 2-methylcitrate dehydratase (No1) | homocitrate [mitochondrion] + 0.00011111 prot_P49367 [cytoplasm] -> but-1-ene-1,2,4-tricarboxylic acid [mitochondrion] + H2O [mitochondrion] | several | - | LYS4 [YDR234W] | -
arm_r_0542: homoacontinate hydratase (arm) | but-1-ene-1,2,4-tricarboxylic acid + H2O -> pmet_r_0542 | mitochondrion | - | ACO2 [YJL200C] or LYS4 [YDR234W] | -
r_0542No1: homoacontinate hydratase (No1) | pmet_r_0542 [mitochondrion] + 0.00037037 prot_P39533 [cytoplasm] -> homoisocitrate [mitochondrion] | several | - | ACO2 [YJL200C] | -
r_0545No1: homoisocitrate dehydrogenase (No1) | homoisocitrate [mitochondrion] + NAD [mitochondrion] + 1.634e-05 prot_P40495 [cytoplasm] -> 2-oxoadipic acid [mitochondrion] + CO2 [mitochondrion] + NADH [mitochondrion] | several | - | LYS12 [YIL094C] | -
arm_r_0542_REV: homoacontinate hydratase (reversible) (arm) | homoisocitrate -> pmet_r_0542_REV | mitochondrion | - | ACO2 [YJL200C] or LYS4 [YDR234W] | -
r_0542_REVNo1: homoacontinate hydratase (reversible) (No1) | 2.9551e-10 prot_P39533 [cytoplasm] + pmet_r_0542_REV [mitochondrion] -> but-1-ene-1,2,4-tricarboxylic acid [mitochondrion] + H2O [mitochondrion] | several | - | ACO2 [YJL200C] | -
r_0027_REVNo1: 2-methylcitrate dehydratase (reversible) (No1) | but-1-ene-1,2,4-tricarboxylic acid [mitochondrion] + H2O [mitochondrion] + 0.00011111 prot_P49367 [cytoplasm] -> homocitrate [mitochondrion] | several | - | LYS4 [YDR234W] | -
r_0542_REVNo2: homoacontinate hydratase (reversible) (No2) | 0.00011111 prot_P49367 [cytoplasm] + pmet_r_0542_REV [mitochondrion] -> but-1-ene-1,2,4-tricarboxylic acid [mitochondrion] + H2O [mitochondrion] | several | - | LYS4 [YDR234W] | -
r_0542No2: homoacontinate hydratase (No2) | 0.00011111 prot_P49367 [cytoplasm] + pmet_r_0542 [mitochondrion] -> homoisocitrate [mitochondrion] | several | - | LYS4 [YDR234W] | -
arm_r_0761: N-acteylglutamate synthase (arm) | acetyl-CoA + L-glutamate -> pmet_r_0761 | mitochondrion | - | ARG2 [YJL071W] or ARG7 [YMR062C] | -
r_0761No1: N-acteylglutamate synthase (No1) | pmet_r_0761 [mitochondrion] + 0.0012626 prot_P40360 [cytoplasm] -> CoA [mitochondrion] + H+ [mitochondrion] + N-acetyl-L-glutamate [mitochondrion] | several | - | ARG2 [YJL071W] | -
r_0115No1: acetylglutamate kinase (No1) | ATP [mitochondrion] + N-acetyl-L-glutamate [mitochondrion] + 3.6075e-05 prot_Q01217 [cytoplasm] -> ADP [mitochondrion] + N-acetyl-L-gamma-glutamyl phosphate [mitochondrion] | several | - | ARG56 [YER069W] | -
r_0759No1: N-acetyl-g-glutamyl-phosphate reductase (No1) | H+ [mitochondrion] + N-acetyl-L-gamma-glutamyl phosphate [mitochondrion] + NADPH [mitochondrion] + 3.6075e-05 prot_Q01217 [cytoplasm] -> 2-acetamido-5-oxopentanoate [mitochondrion] + NADP(+) [mitochondrion] + phosphate [mitochondrion] | several | - | ARG56 [YER069W] | -
arm_r_0175: aldehyde dehydrogenase (acetylaldehyde, NADP) (arm) | acetaldehyde + H2O + NADP(+) -> pmet_r_0175 | mitochondrion | - | ALD5 [YER073W] or ALD4 [YOR374W] | -
r_0175No1: aldehyde dehydrogenase (acetylaldehyde, NADP) (No1) | pmet_r_0175 [mitochondrion] + 7.7375e-06 prot_P40047 [cytoplasm] -> acetate [mitochondrion] + 2 H+ [mitochondrion] + NADPH [mitochondrion] | several | - | ALD5 [YER073W] | -
r_0113No1: acetyl-CoA synthetase (No1) | acetate [mitochondrion] + ATP [mitochondrion] + CoA [mitochondrion] + 4.4516e-06 prot_Q01574 [cytoplasm] -> acetyl-CoA [mitochondrion] + AMP [mitochondrion] + diphosphate [mitochondrion] | several | - | ACS1 [YAL054C] | -
r_0104No1: acetyl-CoA C-acetyltransferase (No1) | 2 acetyl-CoA [mitochondrion] + 3.0864e-07 prot_P41338 [cytoplasm] -> acetoacetyl-CoA [mitochondrion] + CoA [mitochondrion] | several | - | ERG10 [YPL028W] | -
r_0560No1: hydroxymethylglutaryl CoA synthase (No1) | acetoacetyl-CoA [mitochondrion] + acetyl-CoA [mitochondrion] + H2O [mitochondrion] + 0.00066934 prot_P54839 [cytoplasm] -> 3-hydroxy-3-methylglutaryl-CoA [mitochondrion] + CoA [mitochondrion] + H+ [mitochondrion] | several | - | ERG13 [YML126C] | -
r_0104_REVNo1: acetyl-CoA C-acetyltransferase (reversible) (No1) | acetoacetyl-CoA [mitochondrion] + CoA [mitochondrion] + 5.5556e-11 prot_P41338 [cytoplasm] -> 2 acetyl-CoA [mitochondrion] | several | - | ERG10 [YPL028W] | -
r_0175No2: aldehyde dehydrogenase (acetylaldehyde, NADP) (No2) | 7.7375e-06 prot_P46367 [cytoplasm] + pmet_r_0175 [mitochondrion] -> acetate [mitochondrion] + 2 H+ [mitochondrion] + NADPH [mitochondrion] | several | - | ALD4 [YOR374W] | -
arm_r_0178: aldehyde dehydrogenase (indole-3-acetaldehyde, NADP) (arm) | H2O + indol-3-ylacetaldehyde + NADP(+) -> pmet_r_0178 | mitochondrion | - | ALD5 [YER073W] or ALD4 [YOR374W] | -
r_0178No1: aldehyde dehydrogenase (indole-3-acetaldehyde, NADP) (No1) | 3.9085e-06 prot_P40047 [cytoplasm] + pmet_r_0178 [mitochondrion] -> 2 H+ [mitochondrion] + indole-3-acetate [mitochondrion] + NADPH [mitochondrion] | several | - | ALD5 [YER073W] | -
r_0178No2: aldehyde dehydrogenase (indole-3-acetaldehyde, NADP) (No2) | 3.9085e-06 prot_P46367 [cytoplasm] + pmet_r_0178 [mitochondrion] -> 2 H+ [mitochondrion] + indole-3-acetate [mitochondrion] + NADPH [mitochondrion] | several | - | ALD4 [YOR374W] | -
r_2131No1: isocitrate dehydrogenase (No1) | isocitrate [mitochondrion] + NADP(+) [mitochondrion] + 9.9206e-06 prot_P21954 [cytoplasm] -> 2-oxoglutarate [mitochondrion] + CO2 [mitochondrion] + NADPH [mitochondrion] | several | - | IDP1 [YDL066W] | -
arm_r_0761_REV: N-acteylglutamate synthase (reversible) (arm) | CoA + H+ + N-acetyl-L-glutamate -> pmet_r_0761_REV | mitochondrion | - | ARG2 [YJL071W] or ARG7 [YMR062C] | -
r_0761_REVNo1: N-acteylglutamate synthase (reversible) (No1) | 0.00035613 prot_P40360 [cytoplasm] + pmet_r_0761_REV [mitochondrion] -> acetyl-CoA [mitochondrion] + L-glutamate [mitochondrion] | several | - | ARG2 [YJL071W] | -
r_0818No1: ornithine transacetylase (No1) | L-glutamate [mitochondrion] + N(2)-acetyl-L-ornithine [mitochondrion] + 1.58329e-05 prot_Q04728 [cytoplasm] -> N-acetyl-L-glutamate [mitochondrion] + ornithine [mitochondrion] | several | - | ARG7 [YMR062C] | -
r_0761_REVNo2: N-acteylglutamate synthase (reversible) (No2) | 1.3291e-05 prot_Q04728 [cytoplasm] + pmet_r_0761_REV [mitochondrion] -> acetyl-CoA [mitochondrion] + L-glutamate [mitochondrion] | several | - | ARG7 [YMR062C] | -
r_0761No2: N-acteylglutamate synthase (No2) | pmet_r_0761 [mitochondrion] + 0.0012626 prot_Q04728 [cytoplasm] -> CoA [mitochondrion] + H+ [mitochondrion] + N-acetyl-L-glutamate [mitochondrion] | several | - | ARG7 [YMR062C] | -
r_0280_REVNo1: cis-aconitate(3-) to isocitrate (reversible) (No1) | isocitrate [mitochondrion] + 9.692e-07 prot_P19414 [cytoplasm] -> cis-aconitate [mitochondrion] + H2O [mitochondrion] | several | - | ACO1 [YLR304C] | -
r_0302_REVNo1: citrate to cis-aconitate(3-) (reversible) (No1) | cis-aconitate [mitochondrion] + H2O [mitochondrion] + 9.692e-07 prot_P19414 [cytoplasm] -> citrate [mitochondrion] | several | - | ACO1 [YLR304C] | -
r_0300No2: citrate synthase (No2) | 1.9659e-06 prot_P43635 [cytoplasm] + pmet_r_0300 [mitochondrion] -> citrate [mitochondrion] + CoA [mitochondrion] + H+ [mitochondrion] | several | - | CIT3 [YPR001W] | -
r_0713_REVNo1: malate dehydrogenase (reversible) (No1) | H+ [mitochondrion] + NADH [mitochondrion] + oxaloacetate [mitochondrion] + 1.4589e-06 prot_P17505 [cytoplasm] -> (S)-malate [mitochondrion] + NAD [mitochondrion] | several | - | MDH1 [YKL085W] | -